KBase model GCF_000009705.1: Peptidoglycan biosynthesis
Organism: Nostoc sp. PCC 7120 = FACHB-418
7 reactions and 4 genes.
The model file names no subsystems; reactions are grouped by the subsystem or pathway that their identifiers have in BiGG, VMH, KEGG or MetaCyc, so a group may be only a fragment of its pathway.

1. Undecaprenyl-diphosphate phosphohydrolase (rxn03901_c0), EC 3.6.1.27
   H2O + Bactoprenyl diphosphate -> Phosphate + 2 H+ + Undecaprenylphosphate  (cytosol)
   Genes: PCC7120DELTA_RS07920

2. UDPMurAc(oyl-L-Ala-D-gamma-Glu-L-Lys-D-Ala-D-Ala):undecaprenyl-phosphate phospho-N-acetylmuramoyl-pentapeptide-transferase (rxn03903_c0), EC 2.7.8.13
   Undecaprenylphosphate + UDPMurAc(oyl-L-Ala-D-gamma-Glu-L-Lys-D-Ala-D-Ala) <-> UMP + MurAc(oyl-L-Ala-D-gamma-Glu-L-Lys-D-Ala-D-Ala)-diphospho- undecaprenol  (cytosol)
   Genes: PCC7120DELTA_RS23260

3. UDP-N-acetylmuramoyl-L-alanyl-gamma-D-glutamyl-meso-2,6-diaminopimeloyl-D-alanyl-D-alanine:undecaprenyl-phosphate phospho-N-acetylmuramoyl-pentapeptide-transferase (rxn03904_c0), EC 2.7.8.13
   Undecaprenylphosphate + UDP-N-acetylmuramoyl-L-alanyl-D-glutamyl-6-carboxy-L-lysyl-D-alanyl- D-alanine <-> UMP + Undecaprenyl-diphospho-N-acetylmuramoyl-L-alanyl-D-glutamyl-meso-2-6-diaminopimeloyl-D-alanyl-D-alanine  (cytosol)
   Genes: PCC7120DELTA_RS23260

4. UDP-N-acetyl-D-glucosamine:undecaprenyl-diphospho-N-acetylmuramoyl-L-alanyl-gamma-D-glutamyl-meso-2,6-diaminopimeloyl-D-alanyl-D-alanine 4-beta-N-acetylglucosaminlytransferase (rxn03408_c0), EC 2.4.1.227
   UDP-N-acetylglucosamine + Undecaprenyl-diphospho-N-acetylmuramoyl-L-alanyl-D-glutamyl-meso-2-6-diaminopimeloyl-D-alanyl-D-alanine <-> UDP + Undecaprenyl-diphospho-N-acetylmuramoyl--N-acetylglucosamine-L-ala-D-glu-meso-2-6-diaminopimeloyl-D-ala-D-ala  (cytosol)
   Genes: PCC7120DELTA_RS04320

5. Undecaprenyl-diphospho-N-acetylmuramoyl-(N-acetylglucosamine)- (rxn03409_c0), EC 6.3.1.2
   ATP + NH3 + Undecaprenyl-diphospho-N-acetylmuramoyl--N-acetylglucosamine-L-ala-D-glu-meso-2-6-diaminopimeloyl-D-ala-D-ala -> ADP + Phosphate + H+ + Undecaprenyl-diphospho-N-acetylmuramoyl-(N-acetylglucosamine)-L-alanyl-D-glutaminyl-meso-2,6-diaminopimeloyl-D-alanyl-D-alanine  (cytosol)
   Genes: PCC7120DELTA_RS13485

6. UDP-N-acetyl-D-glucosamine:N-acetyl-alpha-D-muramyl(oyl-L-Ala-gamma-D-Glu-L-Lys-D-Ala-D-Ala)-diphosphoundecaprenol 4-beta-N-acetylglucosaminlytransferase (rxn03933_c0), EC 2.4.1.227
   UDP-N-acetylglucosamine + MurAc(oyl-L-Ala-D-gamma-Glu-L-Lys-D-Ala-D-Ala)-diphospho- undecaprenol <-> UDP + Undecaprenyl-diphospho-N-acetylmuramoyl-(N-acetylglucosamine)-L-alanyl-gamma-D-glutamyl-L-lysyl-D-alanyl-D-alanine  (cytosol)
   Genes: PCC7120DELTA_RS04320

7. Undecaprenyl-diphospho-N-acetylmuramoyl-(N-acetylglucosamine)-L-alanyl-gamma-D-glutamyl-L-lysyl-D-alanyl-D-alanine:ammonia ligase (ADP-forming) (rxn03407_c0), EC 6.3.5.-
   ATP + NH3 + Undecaprenyl-diphospho-N-acetylmuramoyl-(N-acetylglucosamine)-L-alanyl-gamma-D-glutamyl-L-lysyl-D-alanyl-D-alanine -> ADP + Phosphate + H+ + Undecaprenyl-diphospho-N-acetylmuramoyl-(N-acetylglucosamine)-L-alanyl-D-isoglutaminyl-L-lysyl-D-alanyl-D-alanine  (cytosol)
   Genes: PCC7120DELTA_RS13485

Genes: PCC7120DELTA_RS04320, PCC7120DELTA_RS23260, PCC7120DELTA_RS13485, PCC7120DELTA_RS07920